Organism: Eucalyptus grandis
Source: MapMan bin assignment (PLAZA 5.0)

Genes assigned to this bin (2):
- LOC104453292 (histidinol-phosphate aminotransferase, chloroplastic)
- LOC104428021 (histidinol-phosphate aminotransferase, chloroplastic)

MapMan bin: Amino acid metabolism > biosynthesis > glutamate family > histidine > histidinol-phosphate aminotransferase
Identifier: 4.1.1.2.7
Parent bin: Amino acid metabolism > biosynthesis > glutamate family > histidine
